One subsystem of Gut microbiome atlas model msp_0849, a genome-scale metabolic model of unclassified Alistipes (metagenomic species pangenome msp_0849): 4 reactions.
The model file names no subsystems; reactions are grouped by the subsystem or pathway that their identifiers have in BiGG, VMH, KEGG or MetaCyc, so a group may be only a fragment of its pathway.

1. Carbonic acid hydro-lyase, EC 4.2.1.1
   H+ + H2CO3 <=> H2O + CO2  (cytosol)

2. Ammonia:(acceptor) oxidoreductase, EC 1.7.1.10, 1.7.99.1
   NADH + 2 H+ + Hydroxylamine => H2O + NAD + NH3  (cytosol)

3. ATP:carbamate phosphotransferase, EC 2.7.2.2
   ADP + Carbamoylphosphate => ATP + H+ + Carbamate  (cytosol)

4. ethylnitronate:oxygen 2-oxidoreductase (nitrite-forming), EC 1.13.12.16
   O2 + FMNH2 + Ethylnitronate => H2O + FMN + Acetaldehyde + Nitrite  (cytosol)

Subsystem: Nitrogen metabolism